Subunit: COP1
Organism: Homo sapiens

Predicted complexes listed under this subunit:
ETS2, COP1 [hu.MAP]
ETS2, ETV1, COP1 [hu.MAP, hu.MAP2]